L-lysine degradation via saccharopine pathway in Chionoecetes opilio

Class: Amino-acid degradation. Proteins placed by automatic annotation (unreviewed entries).

Other members. Genes: dlst (GWK47_043548, A0A8J4YGU7)
